A KEGG organism pathway
Organism: Cohnella herbarum (Prokaryotes > Bacteria > Bacilli > Cohnella)
Projected from a reference pathway through KEGG orthologs, so not all of it need apply to this organism.

[Reactions]
L-Leucine <=> 4-Methyl-2-oxopentanoate. L-Leucine + 2-Oxoglutarate <=> 4-Methyl-2-oxopentanoate + L-Glutamate (R01090, EC 2.6.1.42). Catalysed by branched-chain amino acid aminotransferase: HH215_21435.
4-Methyl-2-oxopentanoate + Thiamin diphosphate => 3-Methyl-1-hydroxybutyl-ThPP. 4-Methyl-2-oxopentanoate + Thiamin diphosphate <=> 3-Methyl-1-hydroxybutyl-ThPP + CO2 (R07601, EC 1.2.4.4). Catalysed by 2-oxoisovalerate dehydrogenase E1 component subunit alpha: HH215_03425; 2-oxoisovalerate dehydrogenase E1 component subunit beta: HH215_03430.
3-Methyl-1-hydroxybutyl-ThPP + Enzyme N6-(lipoyl)lysine <=> [Dihydrolipoyllysine-residue (2-methylpropanoyl)transferase] S-(3-methylbutanoyl)dihydrolipoyllysine + Thiamin diphosphate (R07602, EC 1.2.4.4). Catalysed by 2-oxoisovalerate dehydrogenase E1 component subunit alpha: HH215_03425; 2-oxoisovalerate dehydrogenase E1 component subunit beta: HH215_03430.
[Dihydrolipoyllysine-residue (2-methylpropanoyl)transferase] S-(3-methylbutanoyl)dihydrolipoyllysine => 3-Methylbutanoyl-CoA + Enzyme N6-(dihydrolipoyl)lysine. 3-Methylbutanoyl-CoA + Enzyme N6-(dihydrolipoyl)lysine <=> CoA + [Dihydrolipoyllysine-residue (2-methylpropanoyl)transferase] S-(3-methylbutanoyl)dihydrolipoyllysine (R04097, EC 2.3.1.168). Catalysed by 2-oxoisovalerate dehydrogenase E2 component (dihydrolipoyl transacylase): HH215_03435.
Enzyme N6-(dihydrolipoyl)lysine => Enzyme N6-(lipoyl)lysine. Enzyme N6-(dihydrolipoyl)lysine + NAD+ <=> Enzyme N6-(lipoyl)lysine + NADH + H+ (R07618, EC 1.8.1.4). Catalysed by dihydrolipoyl dehydrogenase: lpdA (HH215_03420), lpdA (HH215_04790).
3-Methyl-2-oxobutanoic acid + Thiamin diphosphate => 2-Methyl-1-hydroxypropyl-ThPP. 3-Methyl-2-oxobutanoic acid + Thiamin diphosphate <=> 2-Methyl-1-hydroxypropyl-ThPP + CO2 (R07599, EC 1.2.4.4). Catalysed by 2-oxoisovalerate dehydrogenase E1 component subunit alpha: HH215_03425; 2-oxoisovalerate dehydrogenase E1 component subunit beta: HH215_03430.
2-Methyl-1-hydroxypropyl-ThPP + Enzyme N6-(lipoyl)lysine <=> [Dihydrolipoyllysine-residue (2-methylpropanoyl)transferase] S-(2-methylpropanoyl)dihydrolipoyllysine + Thiamin diphosphate (R07600, EC 1.2.4.4). Catalysed by 2-oxoisovalerate dehydrogenase E1 component subunit alpha: HH215_03425; 2-oxoisovalerate dehydrogenase E1 component subunit beta: HH215_03430.
(S)-3-Methyl-2-oxopentanoic acid + Thiamin diphosphate => 2-Methyl-1-hydroxybutyl-ThPP. (S)-3-Methyl-2-oxopentanoic acid + Thiamin diphosphate <=> 2-Methyl-1-hydroxybutyl-ThPP + CO2 (R07603, EC 1.2.4.4). Catalysed by 2-oxoisovalerate dehydrogenase E1 component subunit alpha: HH215_03425; 2-oxoisovalerate dehydrogenase E1 component subunit beta: HH215_03430.
Enzyme N6-(lipoyl)lysine + 2-Methyl-1-hydroxybutyl-ThPP => [Dihydrolipoyllysine-residue (2-methylpropanoyl)transferase] S-(2-methylbutanoyl)dihydrolipoyllysine + Thiamin diphosphate. 2-Methyl-1-hydroxybutyl-ThPP + Enzyme N6-(lipoyl)lysine <=> [Dihydrolipoyllysine-residue (2-methylpropanoyl)transferase] S-(2-methylbutanoyl)dihydrolipoyllysine + Thiamin diphosphate (R07604, EC 1.2.4.4). Catalysed by 2-oxoisovalerate dehydrogenase E1 component subunit alpha: HH215_03425; 2-oxoisovalerate dehydrogenase E1 component subunit beta: HH215_03430.
[Dihydrolipoyllysine-residue (2-methylpropanoyl)transferase] S-(2-methylbutanoyl)dihydrolipoyllysine => (S)-2-Methylbutanoyl-CoA + Enzyme N6-(dihydrolipoyl)lysine. (S)-2-Methylbutanoyl-CoA + Enzyme N6-(dihydrolipoyl)lysine <=> CoA + [Dihydrolipoyllysine-residue (2-methylpropanoyl)transferase] S-(2-methylbutanoyl)dihydrolipoyllysine (R03174, EC 2.3.1.168). Catalysed by 2-oxoisovalerate dehydrogenase E2 component (dihydrolipoyl transacylase): HH215_03435.
2-Methylacetoacetyl-CoA => Propanoyl-CoA + Acetyl-CoA. Propanoyl-CoA + Acetyl-CoA <=> CoA + 2-Methylacetoacetyl-CoA (R00927, EC 2.3.1.16). Catalysed by acetyl-CoA acyltransferase: HH215_28675.
Acetyl-CoA <=> Acetoacetyl-CoA. 2 Acetyl-CoA <=> CoA + Acetoacetyl-CoA (R00238, EC 2.3.1.16, 2.3.1.9). Catalysed by acetyl-CoA C-acetyltransferase: HH215_06150; acetyl-CoA acyltransferase: HH215_28675.
[Dihydrolipoyllysine-residue (2-methylpropanoyl)transferase] S-(2-methylpropanoyl)dihydrolipoyllysine => 2-Methylpropanoyl-CoA + Enzyme N6-(dihydrolipoyl)lysine. 2-Methylpropanoyl-CoA + Enzyme N6-(dihydrolipoyl)lysine <=> CoA + [Dihydrolipoyllysine-residue (2-methylpropanoyl)transferase] S-(2-methylpropanoyl)dihydrolipoyllysine (R02662, EC 2.3.1.168). Catalysed by 2-oxoisovalerate dehydrogenase E2 component (dihydrolipoyl transacylase): HH215_03435.
(S)-Methylmalonate semialdehyde => Methylmalonate. (S)-Methylmalonate semialdehyde + NAD+ + H2O <=> Methylmalonate + NADH + H+ (R03869, EC 1.2.1.3). Catalysed by aldehyde dehydrogenase (NAD+): HH215_15385, HH215_33975.
Acetoacetate <=> Acetoacetyl-CoA. Succinyl-CoA + Acetoacetate <=> Succinate + Acetoacetyl-CoA (R00410, EC 2.8.3.5). Catalysed by 3-oxoacid CoA-transferase subunit A: HH215_06155; 3-oxoacid CoA-transferase subunit B: HH215_06160.
L-Valine <=> 3-Methyl-2-oxobutanoic acid. L-Valine + 2-Oxoglutarate <=> 3-Methyl-2-oxobutanoic acid + L-Glutamate (R01214, EC 2.6.1.42). Catalysed by branched-chain amino acid aminotransferase: HH215_21435.
2-Methyl-3-oxopropanoate => Propanoyl-CoA. 2-Methyl-3-oxopropanoate + CoA + NAD+ <=> Propanoyl-CoA + CO2 + NADH + H+ (R00922, EC 1.2.1.27). Catalysed by malonate-semialdehyde dehydrogenase (acetylating) / methylmalonate-semialdehyde dehydrogenase: HH215_31565.
L-Isoleucine <=> (S)-3-Methyl-2-oxopentanoic acid. L-Isoleucine + 2-Oxoglutarate <=> (S)-3-Methyl-2-oxopentanoic acid + L-Glutamate (R02199, EC 2.6.1.42). Catalysed by branched-chain amino acid aminotransferase: HH215_21435.

The pathway described above: Valine, leucine and isoleucine degradation - Cohnella herbarum
KEGG pathway cheb00280
Class: Metabolism > Amino acid metabolism
